Citrobacter_braakii_strain_FDAARGOS_638_strain_Not_applicable_SEED_model (emmamglass/reconstructor): Sulfur metabolism
Organism: Citrobacter braakii
3 reactions and 4 genes.
The model file names no subsystems; reactions are grouped by the subsystem or pathway that their identifiers have in BiGG, VMH, KEGG or MetaCyc, so a group may be only a fragment of its pathway.

reaction | equation | compartment | EC | gene rule | PMID
rxn01416_c0: thiosulfate:cyanide sulfurtranserase | HCN + H2S2O3 ⇌ H+ + Sulfite + Thiocyanate | cytosol_0 | 2.8.1.1 | fig|57706.84.peg.939 | -
rxn00623_c0: hydrogen-sulfide:NADP+ oxidoreductase | 3 H2O + 3 NADP + H2S ⇌ 3 NADPH + 3 H+ + Sulfite | cytosol_0 | 1.8.1.2, 1.8.2.2 | fig|57706.84.peg.316 and fig|57706.84.peg.317 | -
rxn05239_c0: adenosine 3 5 bisphosphate sulfite oxidized thioredoxin oxidoreductase 3 phosphoadenosine 5 phosphosulfate forming | 3-phosphoadenylylsulfate + trdrd → Adenosine 3-5-bisphosphate + H+ + Sulfite + trdox | cytosol_0 | 1.8.4.8 | fig|57706.84.peg.315 and unknown gene | -

Genes: fig|57706.84.peg.939, fig|57706.84.peg.315, fig|57706.84.peg.316, fig|57706.84.peg.317